Organism: Trichophyton soudanense CBS 452.61. Proteins placed by automatic annotation (unreviewed entries).

Member: lycopene beta-cyclase (EC 5.5.1.19); 15-cis-phytoene synthase (EC 2.5.1.32). Genes: H105_04160 (A0A022XUM7)
  all-trans-lycopene = gamma-carotene [RHEA:32219]
  gamma-carotene = all-trans-beta-carotene [RHEA:32239]
  2 (2E,6E,10E)-geranylgeranyl diphosphate = 15-cis-phytoene + 2 diphosphate [RHEA:34475]

Pathway: beta-carotene biosynthesis (carotenoid biosynthesis) in Trichophyton soudanense CBS 452.61.
